L-homocysteine biosynthesis in Paenibacillus prosopidis

Class: Amino-acid biosynthesis. Proteins placed by automatic annotation (unreviewed entries).

Sub-pathway: L-homocysteine from S-adenosyl-L-homocysteine
Step 1 of 1: adenosylhomocysteinase (EC 3.13.2.1). Genes: ahcY (DFP97_109172, A0A368VYN6), ahcY (DFP97_102103, A0A368W8Z8)
  S-adenosyl-L-homocysteine + H2O = L-homocysteine + adenosine [RHEA:21708]
